# Terpenoid backbone biosynthesis - Paracoccus suum
KEGG pathway pars00900
Organism: Paracoccus suum (Prokaryotes > Bacteria > Alphaproteobacteria > Paracoccus)
Projected from a reference pathway through KEGG orthologs, so not all of it need apply to this organism.
Only part of this genome's gene assignments is listed here.
Class: Metabolism > Metabolism of terpenoids and polyketides

## C5 isoprenoid biosynthesis, non-mevalonate pathway (module M00096, partly present)
(1) D-Glyceraldehyde 3-phosphate + Pyruvate <=> 1-Deoxy-D-xylulose 5-phosphate. Pyruvate + D-Glyceraldehyde 3-phosphate <=> 1-Deoxy-D-xylulose 5-phosphate + CO2 (R05636, EC 2.2.1.7). Catalysed by 1-deoxy-D-xylulose-5-phosphate synthase: dxs (DRW48_05780).
(2) 1-Deoxy-D-xylulose 5-phosphate => 2-C-Methyl-D-erythritol 4-phosphate. 2-C-Methyl-D-erythritol 4-phosphate + NADP+ <=> 1-Deoxy-D-xylulose 5-phosphate + NADPH + H+ (R05688, EC 1.1.1.267). Catalysed by 1-deoxy-D-xylulose-5-phosphate reductoisomerase: DRW48_06740.
(3) 2-C-Methyl-D-erythritol 4-phosphate => 4-(Cytidine 5'-diphospho)-2-C-methyl-D-erythritol. 2-C-Methyl-D-erythritol 4-phosphate + CTP <=> 4-(Cytidine 5'-diphospho)-2-C-methyl-D-erythritol + Diphosphate (R05633, EC 2.7.7.60). Catalysed by 2-C-methyl-D-erythritol 4-phosphate cytidylyltransferase / 2-C-methyl-D-erythritol 2,4-cyclodiphosphate synthase: DRW48_10050.
(4) 4-(Cytidine 5'-diphospho)-2-C-methyl-D-erythritol => 2-Phospho-4-(cytidine 5'-diphospho)-2-C-methyl-D-erythritol. 4-(Cytidine 5'-diphospho)-2-C-methyl-D-erythritol + ATP <=> 2-Phospho-4-(cytidine 5'-diphospho)-2-C-methyl-D-erythritol + ADP (R05634, EC 2.7.1.148). Catalysed by 4-diphosphocytidyl-2-C-methyl-D-erythritol kinase: DRW48_04690.
(5) 2-Phospho-4-(cytidine 5'-diphospho)-2-C-methyl-D-erythritol => 2-C-Methyl-D-erythritol 2,4-cyclodiphosphate. 2-Phospho-4-(cytidine 5'-diphospho)-2-C-methyl-D-erythritol <=> 2-C-Methyl-D-erythritol 2,4-cyclodiphosphate + CMP (R05637, EC 4.6.1.12). Catalysed by 2-C-methyl-D-erythritol 4-phosphate cytidylyltransferase / 2-C-methyl-D-erythritol 2,4-cyclodiphosphate synthase: DRW48_10050.
(6) 2-C-Methyl-D-erythritol 2,4-cyclodiphosphate => 1-Hydroxy-2-methyl-2-butenyl 4-diphosphate. 2-C-Methyl-D-erythritol 2,4-cyclodiphosphate + 2 Reduced ferredoxin <=> 1-Hydroxy-2-methyl-2-butenyl 4-diphosphate + H2O + 2 Oxidized ferredoxin (R08689, EC 1.17.7.1). Catalysed by (E)-4-hydroxy-3-methylbut-2-enyl-diphosphate synthase: DRW48_07175. Alternatively: 1-Hydroxy-2-methyl-2-butenyl 4-diphosphate + H2O + Oxidized flavodoxin <=> 2-C-Methyl-D-erythritol 2,4-cyclodiphosphate + Reduced flavodoxin (R10859, EC 1.17.7.3). Catalysed by (E)-4-hydroxy-3-methylbut-2-enyl-diphosphate synthase: DRW48_07175.
(7) 1-Hydroxy-2-methyl-2-butenyl 4-diphosphate => Isopentenyl diphosphate. 1-Hydroxy-2-methyl-2-butenyl 4-diphosphate + 2 Reduced ferredoxin + 2 H+ <=> Isopentenyl diphosphate + 2 Oxidized ferredoxin + H2O (R05884, EC 1.17.7.4). Catalysed by 4-hydroxy-3-methylbut-2-en-1-yl diphosphate reductase: DRW48_06860.
(8) Isopentenyl diphosphate <=> Dimethylallyl diphosphate. Reaction R01123.

## C10-C20 isoprenoid biosynthesis, bacteria (module M00364, partly present)
(1) Dimethylallyl diphosphate + Isopentenyl diphosphate => Geranyl diphosphate. Dimethylallyl diphosphate + Isopentenyl diphosphate <=> Diphosphate + Geranyl diphosphate (R01658, EC 2.5.1.1). Catalysed by farnesyl diphosphate synthase: DRW48_05775.
(2) Geranyl diphosphate + Isopentenyl diphosphate => trans,trans-Farnesyl diphosphate. Geranyl diphosphate + Isopentenyl diphosphate <=> Diphosphate + trans,trans-Farnesyl diphosphate (R02003, EC 2.5.1.10). Catalysed by farnesyl diphosphate synthase: DRW48_05775.
(3) trans,trans-Farnesyl diphosphate + Isopentenyl diphosphate => Geranylgeranyl diphosphate. Reaction R02061.

## Further reactions
  Acetyl-CoA <=> Acetoacetyl-CoA. 2 Acetyl-CoA <=> CoA + Acetoacetyl-CoA (R00238, EC 2.3.1.9). Catalysed by acetyl-CoA C-acetyltransferase: DRW48_04450, DRW48_04920, DRW48_05525, DRW48_11330, DRW48_13050.
  1-Hydroxy-2-methyl-2-butenyl 4-diphosphate => Dimethylallyl diphosphate. Dimethylallyl diphosphate + 2 Oxidized ferredoxin + H2O <=> 1-Hydroxy-2-methyl-2-butenyl 4-diphosphate + 2 Reduced ferredoxin + 2 H+ (R08210, EC 1.17.7.4). Catalysed by 4-hydroxy-3-methylbut-2-en-1-yl diphosphate reductase: DRW48_06860.
  trans,trans-Farnesyl diphosphate => di-trans,poly-cis-Undecaprenyl diphosphate. trans,trans-Farnesyl diphosphate + 8 Isopentenyl diphosphate <=> di-trans,poly-cis-Undecaprenyl diphosphate + 8 Diphosphate (R06447, EC 2.5.1.31). Catalysed by undecaprenyl diphosphate synthase: uppS (DRW48_06730).
  trans,trans-Farnesyl diphosphate => all-trans-Octaprenyl diphosphate. trans,trans-Farnesyl diphosphate + 5 Isopentenyl diphosphate <=> all-trans-Octaprenyl diphosphate + 5 Diphosphate (R09248, EC 2.5.1.90). Catalysed by octaprenyl-diphosphate synthase: DRW48_03035.
